A KEGG organism pathway
Organism: Candidatus Woesearchaeota archaeon NC_groundwater_85_Ag_S-0.1um_31_13 (Prokaryotes > Archaea > Woesearchaeota > unclassified Woesearchaeota)
Derived from the reference map by orthology, which does not show that the pathway is active here.
Only part of this genome's gene assignments is listed here.

Reactions:
  Pyruvate + Thiamin diphosphate => 2-(alpha-Hydroxyethyl)thiamine diphosphate. Pyruvate + Thiamin diphosphate <=> 2-(alpha-Hydroxyethyl)thiamine diphosphate + CO2 (R00014, EC 1.2.4.1). Catalysed by pyruvate dehydrogenase E1 component subunit alpha: pdhA (HYS32_00685).
  2-(alpha-Hydroxyethyl)thiamine diphosphate + Enzyme N6-(lipoyl)lysine <=> [Dihydrolipoyllysine-residue acetyltransferase] S-acetyldihydrolipoyllysine + Thiamin diphosphate (R03270, EC 1.2.4.1). Catalysed by pyruvate dehydrogenase E1 component subunit alpha: pdhA.
  [Dihydrolipoyllysine-residue acetyltransferase] S-acetyldihydrolipoyllysine => Acetyl-CoA + Enzyme N6-(dihydrolipoyl)lysine. Acetyl-CoA + Enzyme N6-(dihydrolipoyl)lysine <=> CoA + [Dihydrolipoyllysine-residue acetyltransferase] S-acetyldihydrolipoyllysine (R02569, EC 2.3.1.12). Catalysed by pyruvate dehydrogenase E2 component (dihydrolipoyllysine-residue acetyltransferase): HYS32_00705.

Name of this pathway: Lipoic acid metabolism - Candidatus Woesearchaeota archaeon NC_groundwater_85_Ag_S-0.1um_31_13
KEGG pathway war00785
Class: Metabolism > Metabolism of cofactors and vitamins
